Starch biosynthesis

Organism: Capsicum annuum
Source: Plant Reactome R-CAN-1119477; GO: starch biosynthetic process (GO:0019252)

Inferred computationally, by protein orthology, from the curated rice pathway; names of forms and residue numbers follow that pathway's proteins.

Part of: Carbohydrate metabolism; Regulatory network of nutrient accumulation; Root gravitropism

Steps, following the curated links (steps without a link are placed after those that make their inputs):

1. Glucose-6-phosphate isomerase
Inputs: Fru(6)P
Outputs: G6P
Takes place in: cytosol
Where:
  Fru(6)P = beta-D-fructofuranose 6-phosphate(2-)
  G6P = alpha-D-glucose 6-phosphate(2-)

2. Glucose-6-phosphate/phosphate transport
Inputs: G6P [cytosol]
Outputs: G6P [amyloplast]
Catalyst: Homologues of OsGPT1 [amyloplast], glucose-6-phosphate transmembrane transporter activity
Where:
  Homologues of OsGPT1 = any of T459_20802, T459_08278

3. Phosphoglucomutase
Inputs: G6P
Outputs: G1P
Takes place in: cytosol
Catalyst: phosphoglucomutase, phosphoglucomutase activity (EC 5.4.2.2)
Where:
  G1P = alpha-D-glucose 1-phosphate(2-)
  phosphoglucomutase = any of Homologues of phosphoglucomutase, T459_09238
  Homologues of phosphoglucomutase = any of LOC107843130, LOC107867403
Follows, from another pathway: UTP--glucose-1-phosphate uridylyltransferase (in Galactose degradation II)
Next: step 8, step 4
Leads on, in another pathway, to: UTP--glucose-1-phosphate uridylyltransferase (in Galactose degradation II); alpha-D-glucose 6-phosphate <=> fructose-6-phosphate [cytosol] (in Cytosolic glycolysis); UTP--glucose-1-phosphate uridylyltransferase (in Sucrose biosynthesis)

4. Glucose-1-phosphate adenylyltransferase (amyloplast)
Inputs: G1P + ATP + H+
Outputs: PPi + ADP-alpha-D-glucose
Takes place in: amyloplast
Catalyst: AGPase-amyloplast-located, glucose-1-phosphate adenylyltransferase activity (EC 2.7.7.27)
Where:
  ADP-alpha-D-glucose = ADP alpha-D-glucoside
  AGPase-amyloplast-located = complex of 2 Homologues of AGPS1, 2 AGPL
  Homologues of AGPS1 = any of LOC107854763, LOC107878514
  AGPL = any of LOC107841023, Homologues of AGPL3
  Homologues of AGPL3 = any of T459_00602, LOC107853748

5. Starch synthase (amyloplast)
Inputs: ADP-alpha-D-glucose + (1,4-alpha-glycosyl)n
Outputs: (1,4-alpha-glycosyl)n + ADP + H+
Takes place in: amyloplast
Catalyst: soluble Starch Synthase (SSs), alpha-1,4-glucan glucosyltransferase (ADP-glucose donor) activity (EC 2.4.1.21)
Where:
  (1,4-alpha-glycosyl)n = (1->4)-alpha-D-glucan
  soluble Starch Synthase (SSs) = any of T459_05827, LOC107860527, LOC107855766, T459_09622, soluble Starch Synthase (SSIIIA/SSIII-2) (T459_05827)
Next: step 6

6. Amylopectin formation is catalyzed by the starch branching enzyme (SBE), starch de-branching (DBE) enzymes/Isoamylase (ISA), and pullulanase.
Inputs: (1,4-alpha-glycosyl)n
Outputs: amylopectin
Takes place in: amyloplast
Catalyst: SBE and DBE enzymes, 1,4-alpha-glucan branching enzyme activity (EC 2.4.1.18)
Where:
  SBE and DBE enzymes = any of T459_22483, T459_20833, SBE1 (LOC107866797), ISA2 (LOC107859319), ISA3 (LOC107876454), LOC107850428

7. Amylose biosynthesis by Granule-Bound Starch Synthase (GBSS)
Inputs: ADP-alpha-D-glucose + (1,4-alpha-glycosyl)n
Outputs: amylose + ADP + H+
Takes place in: amyloplast
Catalyst: granule-bound Starch Synthase (GBSS), alpha-1,4-glucan glucosyltransferase (ADP-glucose donor) activity (EC 2.4.1.21)
Where:
  granule-bound Starch Synthase (GBSS) = any of granule-bound starch synthase 1 (GBSSI, or Waxy) (LOC107863475), LOC107863475

8. ADP-glucose pyrophosphorylase (AGPase)
Inputs: G1P + H+ + ATP
Outputs: ADP-D-glucose + PPi
Takes place in: cytosol
Catalyst: AGPase-cytosolic, glucose-1-phosphate adenylyltransferase activity (EC 2.7.7.27)
Where:
  ADP-D-glucose = ADP alpha-D-glucoside
  AGPase-cytosolic = complex of 2 Homologues of AGPL2, 2 Homologues of AGPS2
  Homologues of AGPL2 = any of T459_00602, LOC107853748
  Homologues of AGPS2 = any of LOC107878514, LOC107854763

9. Phosphoglucomutase (plastid stroma)
Inputs: G6P
Outputs: G1P
Takes place in: amyloplast
Catalyst: phosphoglucomutase, phosphoglucomutase activity (EC 5.4.2.2)
Follows, from another pathway: UTP--glucose-1-phosphate uridylyltransferase (in Galactose degradation II)

Genes (23): LOC107841023, LOC107843130, LOC107850428, LOC107853748, LOC107854763, LOC107855766, LOC107859319, LOC107860527, LOC107863475, LOC107866797, LOC107867403, LOC107876454, LOC107878514, T459_00602, T459_05827, T459_08278, T459_09238, T459_09622, T459_14565, T459_20802, T459_20833, T459_22483, T459_27704